Organism: Actinomyces graevenitzii C83. Proteins placed by automatic annotation (unreviewed entries).

Sub-pathway: isopentenyl diphosphate from 1-deoxy-D-xylulose 5-phosphate
Step 1 of 6: 1-deoxy-D-xylulose-5-phosphate reductoisomerase (EC 1.1.1.267). Genes: dxr (HMPREF0045_00221, G9PCU2)
  2-C-methyl-D-erythritol 4-phosphate + NADP(+) = 1-deoxy-D-xylulose 5-phosphate + NADPH + H(+) [RHEA:13717]
Step 2 of 6: 2-C-methyl-D-erythritol 4-phosphate cytidylyltransferase (EC 2.7.7.60). Genes: ispD (HMPREF0045_01398, G9PGM4)
  2-C-methyl-D-erythritol 4-phosphate + CTP + H(+) = 4-CDP-2-C-methyl-D-erythritol + diphosphate [RHEA:13429]
Step 3 of 6: 4-(cytidine 5'-diphospho)-2-C-methyl-D-erythritol kinase (EC 2.7.1.148). Genes: rsmA (HMPREF0045_01769, G9PHP5)
  4-CDP-2-C-methyl-D-erythritol + ATP = 4-CDP-2-C-methyl-D-erythritol 2-phosphate + ADP + H(+) [RHEA:18437]
Step 4 of 6: 2-C-methyl-D-erythritol 2,4-cyclodiphosphate synthase (EC 4.6.1.12). Genes: ispF (HMPREF0045_01399, G9PGM5)
  4-CDP-2-C-methyl-D-erythritol 2-phosphate = 2-C-methyl-D-erythritol 2,4-cyclic diphosphate + CMP [RHEA:23864]
Step 5 of 6: (E)-4-hydroxy-3-methylbut-2-enyl-diphosphate synthase (flavodoxin) (EC 1.17.7.3). Genes: ispG (HMPREF0045_00223, G9PCU4)
  (2E)-4-hydroxy-3-methylbut-2-enyl diphosphate + oxidized [flavodoxin] + H2O + 2 H(+) = 2-C-methyl-D-erythritol 2,4-cyclic diphosphate + reduced [flavodoxin] [RHEA:43604]
Step 6 of 6: 4-hydroxy-3-methylbut-2-enyl diphosphate reductase (EC 1.17.7.4). Genes: ispH (HMPREF0045_00904, G9PF80)
  dimethylallyl diphosphate + 2 oxidized [2Fe-2S]-[ferredoxin] + H2O = (2E)-4-hydroxy-3-methylbut-2-enyl diphosphate + 2 reduced [2Fe-2S]-[ferredoxin] + 2 H(+) [RHEA:24825]
  isopentenyl diphosphate + 2 oxidized [2Fe-2S]-[ferredoxin] + H2O = (2E)-4-hydroxy-3-methylbut-2-enyl diphosphate + 2 reduced [2Fe-2S]-[ferredoxin] + 2 H(+) [RHEA:24488]

Pathway: isopentenyl diphosphate biosynthesis via DXP pathway (isoprenoid biosynthesis) in Actinomyces graevenitzii C83.
